# Chromatin organisation > post-translational histone modification > histone arginine methylation > TDRD3-TOP3B methyl-arginine reader complex > topoisomerase component TOP3b

Organism: Chlamydomonas reinhardtii
Source: MapMan bin assignment (PLAZA 5.0)

Genes assigned to this bin (1):
- CHLRE_17g725100v5 (uncharacterized protein)

Identifier: 12.3.4.3.2
Parent bin: Chromatin organisation > post-translational histone modification > histone arginine methylation > TDRD3-TOP3B methyl-arginine reader complex
